# A0A8I6GJX1
Organism: Rattus norvegicus (translated from human by orthology)
Identifier: A0A8I6GJX1

Regulation collected from pathway and interaction resources:
A6HC66 regulates transcription of A0A8I6GJX1 [PAZAR, ReMap, DoRothEA confidence B; PMID 21447827]